ornithine-citrulline shuttle

Organism: Cicer arietinum ICC4958
Source: Carietinum_icc4958Cyc enzyme list, placed on PMN pathways by enzyme name (computationally predicted pathway/genome database)

Identifier: PWY-7060
Pathway class: Photosynthesis
Linked pathways: CO2 -> Calvin-Benson-Bassham cycle

Summary (from the reference record of this pathway):
In plants photorespiratory glycine oxidation in leaf mitochondria yields ammonia in large amounts. The excessive amount of cytotoxic ammonia inside mitochondria is refixed into glutamate in the chloroplasts [PMID 19555410] since the critical enzyme glutamate synthase (GOGAT) is exclusively located in the chloroplasts. However our knowledge about how ammonia is shuffled from mitochondria into chloroplasts is incomplete. The original thoughts are that ammonia itself is either actively or passively transported into chloroplasts and it is in the chloroplasts where ammonia is refixed. Two other proposals emerged since the discovery of a mitochondrial localized glutamine synthase which suggested that ammonia is refixed into glutamine within mitochondria [PMID 15273293] and transported, in the form of either glutamine [PMID 16143558] or citrulline [PMID 15273293, 8278506] into chloroplasts thereafter. In the form of citrulline, the ornithine-citrulline shuttle not only transfers ammonia from mitochondria to chloroplasts, it also simultaneously transfers one molecule of CO2 that is released from photorespiration back into chloroplasts for refixation. However, this proposed dual-functional shuttle comes with an energy cost. Comparing to the conventional proposal of direct ammonia transfer, it would consume two additional molecules of ATP. On the other hand, the glutamine-glutamate shuttle although only transfers ammonia would not cost any additional energy [PMID 16143558]. Up to date, there is not enough evidence to distinguish which one(s) of the three scenarios operate in vivo.

Reaction steps:
1. ammonium + L-glutamate + ATP => H+ + L-glutamine + ADP + phosphate (EC 6.3.1.2; GLUTAMINESYN-RXN)
   enzyme: glutamine synthetase, encoded by Ca_15356, Ca_28358, Ca_16424, Ca_20946, Ca_11384, Ca_22887
2. 2 ATP + L-glutamine + hydrogen carbonate + H2O => L-glutamate + carbamoyl phosphate + 2 ADP + phosphate + 2 H+ (EC 6.3.5.5; CARBPSYN-RXN)
   enzyme: carbamoyl phosphate synthetase, encoded by Ca_14148, Ca_00545
3. L-ornithine + carbamoyl phosphate <=> H+ + L-citrulline + phosphate (EC 2.1.3.3; ORNCARBAMTRANSFER-RXN)
   enzyme: ornithine carbamoyltransferase, encoded by Ca_24033, Ca_14601, Ca_28893
   follows step 8
4. L-citrulline [in] => L-citrulline [out] (TRANS-RXN-227)
   enzyme: arginine/citrulline exchanger, encoded by Ca_17904
5. L-citrulline [in] => L-citrulline [out] (TRANS-RXN-228)
   no enzyme is linked to this step in the database
6. H+ + L-citrulline + phosphate => L-ornithine + carbamoyl phosphate (EC 2.1.3.3; RXN-13482)
   no enzyme is linked to this step in the database
7. L-ornithine [in] => L-ornithine [out] (TRANS-RXN-229)
   no enzyme is linked to this step in the database
8. L-ornithine [in] => L-ornithine [out] (TRANS-RXN-230)
   enzyme: ornithine/ornithine exchanger, encoded by Ca_17904
9. carbamoyl phosphate + ADP + H2O + H+ <=> ammonium + hydrogen carbonate + ATP (EC 2.7.2.2; CARBAMATE-KINASE-RXN)
   enzyme: carbamate kinase, encoded by Ca_14148, Ca_00545
   follows step 6

Genes (12): Ca_15356, Ca_28358, Ca_16424, Ca_20946, Ca_11384, Ca_22887, Ca_14148, Ca_00545, Ca_24033, Ca_14601, Ca_28893, Ca_17904
